Pathway: Two-component system - Nitratidesulfovibrio liaohensis
KEGG pathway clih02020
Organism: Nitratidesulfovibrio liaohensis (Prokaryotes > Bacteria > Thermodesulfobacteriota > Nitratidesulfovibrio)
The steps and any description are KEGG's general ones. This genome's genes are matched to them by orthology.
Only part of this genome's gene assignments is listed here.
Class: Environmental Information Processing > Signal transduction

## Interactions and regulation (reference wiring, genes placed by orthology)
- KPS_001075 [phoB] induces expression of KPS_003496 [ALP].
- KPS_001915 [cpxR] induces expression of KPS_000408 [degP].
- Potassium cation activates KPS_002990 [kdpD].
- Nitrogen is linked to KPS_001742 [ntrY] (relation type not given).
- KPS_001742 [ntrY] activates KPS_001745 [ntrX] by phosphorylation.
- KPS_001745 [ntrX] induces expression of KPS_000730 [nifA].
- rpoN induces expression of KPS_001286 [pilA].
- The complex of KPS_000584 [cheA]/KPS_000964 [cheA] + KPS_001488 [mcp] group (KPS_001488 [mcp], KPS_002623 [mcp], KPS_002888 [mcp], KPS_003570 [mcp]) activates KPS_000970 [cheB] and KPS_003384 [cheV] by phosphorylation.
- KPS_000970 [cheB] inhibits KPS_001488 [mcp] group by demethylation.
- KPS_001499 [lytS] activates KPS_001498 [lytT] by phosphorylation.
- flgM inhibits KPS_002252 [fliA].

## Genes
- KPS_002879: cytochrome bd ubiquinol oxidase subunit I [K00425; EC 7.1.1.7]
- cydB (KPS_002878): cytochrome bd ubiquinol oxidase subunit II [K00426; EC 7.1.1.7]
- KPS_001057: [protein-PII] uridylyltransferase [K00990; EC 2.7.7.59]
- KPS_003496: alkaline phosphatase [K01077; EC 3.1.3.1]
- kdpA (KPS_002993): potassium-transporting ATPase potassium-binding subunit [K01546]
- kdpB (KPS_002992): potassium-transporting ATPase ATP-binding subunit [K01547; EC 7.2.2.6]
- kdpC (KPS_002991): potassium-transporting ATPase KdpC subunit [K01548]
- KPS_003060: UDP-N-acetylglucosamine 2-epimerase (non-hydrolysing) [K01791; EC 5.1.3.14]
- KPS_000813: polysaccharide biosynthesis/export protein [K01991]
- cpaB (KPS_003172): pilus assembly protein CpaB [K02279]
- KPS_003171: pilus assembly protein CpaC [K02280]
- KPS_003168: pilus assembly protein CpaF [K02283; EC 7.4.2.8]
- KPS_002319: chromosomal replication initiator protein [K02313]
- dnaA (KPS_003664): chromosomal replication initiator protein [K02313]
- flgM (KPS_003003): negative regulator of flagellin synthesis FlgM [K02398]
- KPS_002252: RNA polymerase sigma factor FliA [K02405]
- KPS_000977: flagellin [K02406]
- KPS_000730: Nif-specific regulatory protein [K02584]
- KPS_001286: type IV pilus assembly protein PilA [K02650]
- rpoN (KPS_000546): RNA polymerase sigma-54 factor [K03092]
- KPS_001488: methyl-accepting chemotaxis protein [K03406]
- KPS_002623: methyl-accepting chemotaxis protein [K03406]
- KPS_002888: methyl-accepting chemotaxis protein [K03406]
- KPS_003570: methyl-accepting chemotaxis protein [K03406]
- KPS_000584: chemotaxis protein CheA [K03407; EC 2.7.13.3]
- KPS_000964: Hpt domain-containing protein [K03407; EC 2.7.13.3]
- KPS_000970: chemotaxis response regulator protein-glutamate methylesterase [K03412; EC 3.1.1.61, 3.5.1.44]
- KPS_003384: chemotaxis protein [K03415]
- csrA (KPS_002941): carbon storage regulator [K03563]
- KPS_000408: serine protease Do [K04771; EC 3.4.21.107]
- KPS_000372: hydrogenase large subunit [K06281; EC 1.12.99.6]
- KPS_000373: hydrogenase small subunit [K06282; EC 1.12.99.6]
- KPS_002990: two-component system, OmpR family, sensor histidine kinase KdpD [K07646; EC 2.7.13.3]
- KPS_001075: two-component system, OmpR family, phosphate regulon response regulator PhoB [K07657]
- KPS_001915: two-component system, OmpR family, response regulator CpxR [K07662]
- KPS_001499: two-component system, LytTR family, sensor histidine kinase LytS [K07704; EC 2.7.13.3]
- KPS_001498: two-component system, LytTR family, response regulator LytT [K07705]
- KPS_001807: multidrug efflux pump [K07788]
- KPS_002243: putative tricarboxylic transport membrane protein [K07795]
- KPS_001808: membrane fusion protein, multidrug efflux system [K07799]
- KPS_001951: Crp/Fnr family transcriptional regulator [K10914]
- KPS_003159: two-component system, chemotaxis family, response regulator PixH [K11523]
- KPS_002443: TRAP transporter substrate-binding protein [K11688]
- KPS_002444: TRAP-type transport system small permease protein [K11689]
- KPS_002445: TRAP-type transport system large permease protein [K11690]
- KPS_003167: tight adherence protein B [K12510]
- KPS_003166: tight adherence protein C [K12511]
- KPS_002748: two-component system, cell cycle response regulator CpdR [K13589]
- KPS_001742: two-component system, NtrC family, nitrogen regulation sensor histidine kinase NtrY [K13598; EC 2.7.13.3]
- KPS_001745: two-component system, NtrC family, nitrogen regulation response regulator NtrX [K13599]
- KPS_000049: TRAP-type transport system permease protein [K21393]
